L-phenylalanine biosynthesis in Secundilactobacillus similis DSM 23365 = JCM 2765

Class: Amino-acid biosynthesis. Proteins placed by automatic annotation (unreviewed entries).

Sub-pathway: phenylpyruvate from prephenate
Step 1 of 1: prephenate dehydratase (EC 4.2.1.51). Genes: FD14_GL000828 (A0A0R2F1D4)
  prephenate + H(+) = 3-phenylpyruvate + CO2 + H2O [RHEA:21648]
